lipid IVA biosynthesis (generic) in Paragemmobacter aquarius
Subsystem of Gemmobacter-aquarius (paromita98/RECONSTRUCTION-OF-GENOME-SCALE-METABOLIC-MODEL), a genome-scale metabolic model of Paragemmobacter aquarius. It holds 6 reactions and 3 genes.

- UDP-N-acetylglucosamine + HMA -> UDP-3-O-(beta-hydroxymyristoyl)-N-acetylglucosamine + ACP in the cytosol. (R)-3-Hydroxytetradecanoly-[acyl-carrier-protein]:UDP-N-acetyl-glucosamine 3-O-(3-hydroxytetradecanoyl)transferase (EC 2.3.1.129), encoded by NZ_CP028918_1_1963246_1962476. KEGG R04567; MetaNetX MNXR105028.
- H2O + UDP-3-O-(beta-hydroxymyristoyl)-N-acetylglucosamine <-> Acetate + UDP-3-O-(beta-hydroxymyristoyl)-D-glucosamine in the cytosol. UDP-3-O-[(3R)-3-hydroxymyristoyl]-N-acetylglucosamine amidohydrolase (EC 3.5.1.108), encoded by NZ_CP028918_1_925467_926303. KEGG R04587; MetaNetX MNXR105110.
- UDP-3-O-(beta-hydroxymyristoyl)-D-glucosamine + HMA -> H+ + UDP-2,3-bis(3-hydroxytetradecanoyl)glucosamine + ACP in the cytosol. (3R)-3-hydroxymyristoyl-[acyl-carrier protein]:UDP-3-O-[(3R)-3-hydroxymyristoyl]-alpha-D-glucosamine N-acetyltransferase (EC 2.3.1.191), no gene assigned. KEGG R04550; MetaNetX MNXR105007.
- H2O + UDP-2,3-bis(3-hydroxytetradecanoyl)glucosamine -> 2 H+ + UMP + Lipid X in the cytosol. UDP-2,3-bis[(3R)-3-hydroxymyristoyl]-alpha-D-glucosamine 2,3-bis[(3R)-3-hydroxymyristoyl]-beta-D-glucosaminyl 1-phosphate phosphohydrolase (EC 3.6.1.54), no gene assigned. KEGG R04549; MetaNetX MNXR105170.
- UDP-2,3-bis(3-hydroxytetradecanoyl)glucosamine + Lipid X <-> UDP + Lipid A disaccharide in the cytosol. UDP-2,3-bis(3-hydroxytetradecanoyl)glucosamine:2,3-bis-(3-hydroxytetradecanoyl)-alpha-D-glucosaminyl-1-phosphate 2,3-bis(3-hydroxytetradecanoyl)-glucosaminyltransferase (EC 2.4.1.182), no gene assigned. KEGG R04606; MetaNetX MNXR101119.
- ATP + Lipid A disaccharide -> H+ + ADP + Lipid IV(A) in the cytosol. ATP:2,3,2',3'-tetrakis(3-hydroxytetradecanoyl)-D-glucosaminyl-beta-D-1,6-glucosaminyl-alpha-phosphate 4-O'-phosphotransferase (EC 2.7.1.130), encoded by NZ_CP028918_1_31658_30699. KEGG R04657; MetaNetX MNXR104762.

Genes: NZ_CP028918_1_925467_926303, NZ_CP028918_1_31658_30699, NZ_CP028918_1_1963246_1962476